Biosynthesis of enediyne antibiotics - Sphingopyxis macrogoltabida 203
KEGG pathway smaz01059
Organism: Sphingopyxis macrogoltabida 203 (Prokaryotes > Bacteria > Alphaproteobacteria > Sphingopyxis)
Derived from the reference map by orthology, which does not show that the pathway is active here.
Class: Metabolism > Metabolism of terpenoids and polyketides

Genes
LH19_23040: epoxide hydrolase [K21159]
